Organism: Chara braunii
Source: MapMan bin assignment (PLAZA 5.0)

Genes assigned to this bin (4):
CBR_g23871, CBR_g29394, CBR_g31774, CBR_g50723

MapMan bin: Nutrient uptake > metal homeostasis > iron > iron storage > iron transporter (VIT)
Identifier: 25.4.2.4.3
Parent bin: Nutrient uptake > metal homeostasis > iron > iron storage
